Riboflavin biosynthesis in Nibricoccus aquaticus

Class: Cofactor biosynthesis. Proteins placed by automatic annotation (unreviewed entries).

Sub-pathway: 2-hydroxy-3-oxobutyl phosphate from D-ribulose 5-phosphate
Step 1 of 1: 3,4-dihydroxy-2-butanone-4-phosphate synthase (EC 4.1.99.12). Genes: ribB (CMV30_04960, A0A290QCL4)
  D-ribulose 5-phosphate = (2S)-2-hydroxy-3-oxobutyl phosphate + formate + H(+) [RHEA:18457]

Sub-pathway: 5-amino-6-(D-ribitylamino)uracil from GTP
Step 2 of 4: diaminohydroxyphosphoribosylaminopyrimidine deaminase (EC 3.5.4.26); 5-amino-6-(5-phosphoribosylamino)uracil reductase (EC 1.1.1.193). Genes: ribD (CMV30_01450, A0A290QCE9)
  2,5-diamino-6-hydroxy-4-(5-phosphoribosylamino)-pyrimidine + H2O + H(+) = 5-amino-6-(5-phospho-D-ribosylamino)uracil + NH4(+) [RHEA:21868]
  5-amino-6-(5-phospho-D-ribitylamino)uracil + NADP(+) = 5-amino-6-(5-phospho-D-ribosylamino)uracil + NADPH + H(+) [RHEA:17845]

Sub-pathway: riboflavin from 2-hydroxy-3-oxobutyl phosphate and 5-amino-6-(D-ribitylamino)uracil
Step 1 of 2: 6,7-dimethyl-8-ribityllumazine synthase (EC 2.5.1.78). Genes: ribH (CMV30_10215, A0A290QDG7)
  (2S)-2-hydroxy-3-oxobutyl phosphate + 5-amino-6-(D-ribitylamino)uracil = 6,7-dimethyl-8-(1-D-ribityl)lumazine + phosphate + 2 H2O + H(+) [RHEA:26152]

Not placed at a step:
Other members. Genes: CMV30_17565 (A0A290QCP2)
